# Hemiselmis andersenii CCMP644

Carbohydrate-active enzymes of this genome, by CAZy family (locus or protein name [GenBank protein]).
Taxonomy ID: 464988
Lineage: cellular organisms; Eukaryota; Cryptophyceae; Cryptomonadales; Hemiselmidaceae; Hemiselmis
Carbohydrate-Binding Modules (CBM) in 1 proteins

CBM48 (1): HAN_3g390 [ABW98200.1]